Methionine Metabolism in Dethiobacter alkaliphilus AHT 1
Subsystem of EMBL GEMs Dethiobacter alkaliphilus AHT 1, a genome-scale metabolic model of Dethiobacter alkaliphilus AHT 1. It holds 11 reactions and 12 genes.
The model file names no subsystems; reactions are grouped by the subsystem or pathway that their identifiers have in BiGG, VMH, KEGG or MetaCyc, so a group may be only a fragment of its pathway.

1. Homoserine O trans acetylase, EC 2.3.1.31
   Acetyl-CoA + L-Homoserine <=> Coenzyme A + O Acetyl L homoserine  (cytosol)
   Genes: WP_008513980.1 or WP_040378247.1

2. O acetylhomoserine  thiol  lyase, EC 2.5.1.49
   Hydrogen sulfide + O Acetyl L homoserine => Acetate + H+ + L-Homocysteine  (cytosol)
   Genes: WP_008516635.1

3. Adenosylhomocysteinase, EC 3.3.1.1
   S-Adenosyl-L-homocysteine + H2O <=> Adenosine + L-Homocysteine  (cytosol)
   Genes: WP_008517190.1

4. Methionine synthase, EC 2.1.1.13
   5-Methyltetrahydrofolate + L-Homocysteine => H+ + L-Methionine + 5,6,7,8-Tetrahydrofolate  (cytosol)
   Genes: WP_008515604.1 or WP_008515956.1 or WP_050780777.1

5. Methionine adenosyltransferase, EC 2.5.1.6
   ATP + H2O + L-Methionine => S-Adenosyl-L-methionine + Phosphate + Diphosphate  (cytosol)
   Genes: WP_040378550.1

6. Cytosine 5 methyltransferase, EC 2.1.1.37
   S-Adenosyl-L-methionine + Cytosine <=> S-Adenosyl-L-homocysteine + H+ + 5-Methylcytosine  (cytosol)

7. Methionine oxidation (spontaneous)
   Hydrogen peroxide + L-Methionine => H2O + L-Methionine Sulfoxide  (cytosol)
   Genes: none (spontaneous)

8. L-methionine-S-oxide reductase, EC 1.8.4.14
   L-Methionine Sulfoxide + Reduced thioredoxin => H2O + L-Methionine + Oxidized thioredoxin  (cytosol)
   Genes: WP_083798786.1 or (WP_008519295.1 and WP_083798786.1)

9. Homoserine O-succinyltransferase, EC 2.3.1.46
   L-Homoserine + Succinyl-CoA => Coenzyme A + O-Succinyl-L-homoserine  (cytosol)
   Genes: WP_008513980.1

10. O-succinylhomoserine lyase (L-cysteine), EC 2.5.1.48
   L-Cysteine + O-Succinyl-L-homoserine => L-Cystathionine + H+ + Succinate  (cytosol)
   Genes: WP_008516635.1

11. Cystathionine b-lyase, EC 4.4.1.8
   L-Cystathionine + H2O => L-Homocysteine + Ammonium + Pyruvate  (cytosol)
   Genes: WP_008514720.1 or WP_008518974.1

Genes: WP_008517190.1, WP_008516635.1, WP_008514720.1, WP_008518974.1, WP_008513980.1, WP_040378247.1, WP_040378550.1, WP_008515604.1, WP_008515956.1, WP_050780777.1, WP_083798786.1, WP_008519295.1